5-deoxystrigol biosynthesis

Organism: Zea mays M37W
Source: MaizeGDB_E2P2_M37W E2P2 pathway table (computationally predicted pathway/genome database)

Steps:
1. β-carotene <=> 9-cis-β-carotene (EC 5.2.1.14; RXN-13641)
   enzyme: beta-carotene isomerase, encoded by Zm00032ab117690, Zm00032ab270110, Zm00032ab435840
2. 9-cis-β-carotene + dioxygen => 9-cis-10'-apo-β-carotenal + β-ionone (EC 1.13.11.68; RXN-13642)
   enzyme: 9-cis-beta-carotene 9',10'-cleaving dioxygenase, encoded by Zm00032ab077160
3. 9-cis-10'-apo-β-carotenal + 2 dioxygen => carlactone + (2E,4E,6E)-7-hydroxy-4-methylhepta-2,4,6-trienal (EC 1.13.11.69; RXN-13643)
   enzyme: carlactone synthase, encoded by Zm00032ab157150
4. carlactone + dioxygen + an oxidized electron carrier => carlactone carboxylate + a reduced two electron carrier + H+ (RXN-13644)
   no enzyme is linked to this step in the database
5. carlactone carboxylate + an oxidized electron carrier + H+ => (+)-5-deoxystrigol + a reduced two electron carrier (RXN-13645)
   no enzyme is linked to this step in the database

Genes (5): Zm00032ab117690, Zm00032ab270110, Zm00032ab435840, Zm00032ab077160, Zm00032ab157150

Identifier: PWY-7101
Pathway class: Plant Hormone Biosynthesis
Linked pathways: β-carotene -> β-carotene biosynthesis
Evidence in the reference record: computational

Summary (from the reference record of this pathway):
General Background Strigolactones are plant hormones that stimulate the branching and growth of symbiotic arbuscular mycorrhizal fungi, but inhibit plant shoot branching. They promote the probability of establishment of a symbiotic association between the plant and the fungi. The first strigolactone ((+)-strigol) was described from Gossypium hirsutum (cotton) infected by the root parasitic weeds Striga (witchweed) (hence the name). It has been shown that the seeds of the parasites germinated only if they were exposed to stimulant molecules present in the root exudate of the host. Although the nature of strigol was not understood at the time, it was observed that it was active at hormonal levels [PMID 17780042]. Discovery of additional strigolactones from other plants followed, such as sorgolactone from Sorghum bicolor, alectrol from Vigna unguiculata and (+)-orobanchol from Trifolium pratense (red clover). The real purpose of strigolactones, which was understood 40 years after the discovery of strigol, is to promote the formation of symbiotic associations known as arbuscular mycorrhiza, which consist of close interaction between the plants roots and Glomeromycota fungi [PMID 15944706, 16574693]. Arbuscular mycorrhiza, which are found in more than 80% of higher plant species, are one of the most ancient symbioses of land plants. The fungi acquire and deliver nutrients to the plants, which in return provide the fungi with carbohydrates produced by photosynthesis [PMID 15944687]. The lactones induce extensive hyphal branching in germinating spores of the fungi, which increases the chance of contact with the root and subsequently infecting it. The branching phenomenon has been known for more than 30 years before the identity of the chemical signal that promotes it has been traced to strigolactone. Since strigolactones are very labile and active at concentrations as low as picomolar, they are active only in close proximity to potential host roots, ensuring successful interaction between the fungi and the roots. About This Pathway Although the involvement of several dioxygenases in the pathway has been found earlier, full understanding of the earlier steps of the pathway leading to strigolactones biosynthesis was obtained only in 2012 [PMID 22422982]. The first committed step is catalyzed by a β-carotene isomerase, which converts the all-trans version of β-carotene to 9-cis-β-carotene. A dioxygenase, encoded by the CCD7 gene, cleaves this molecule between the 10' and 9' positions, producing 9-cis-10'-apo-β-carotenal (and releasing β-ionone). The key enzyme of the pathway, encoded by the CCD8 gene, catalyzes a complex reaction that involves the incorporation of two oxygen molecules and complete rearrangement, resulting in carlactone, a precursor of strigolactones that already contains some of the important structural features [PMID 22422982]. While the later steps of the pathway are not known yet, it has been proposed that only two additional steps may be necessary to obtain the synthesis of (+)-5-deoxystrigol [PMID 22422982].
